EMBL GEMs Microbacterium trichothecenolyticum DSM 8608: Nucleotide Salvage Pathway
Organism: Microbacterium trichothecenolyticum DSM 8608
100 reactions and 52 genes.
The model file names no subsystems; reactions are grouped by the subsystem or pathway that their identifiers have in BiGG, VMH, KEGG or MetaCyc, so a group may be only a fragment of its pathway.

1. 2',3'-cyclic-nucleotide phosphodiesterase (UMP) (periplasm) (23PDE2pp), EC 3.1.4.16
   2',3'-Cyclic UMP + H2O → 3'-UMP + H+  (periplasm)
   Genes: WP_045297953.1

2. 3'-nucleotidase (UMP) (periplasm) (3NTD2pp), EC 3.1.3.6
   3'-UMP + H2O → Phosphate + Uridine  (periplasm)
   Genes: WP_045297953.1

3. 2',3'-cyclic-nucleotide phosphodiesterase (CMP) (periplasm) (23PDE4pp), EC 3.1.4.16
   2',3'-Cyclic CMP + H2O → 3'-cmp + H+  (periplasm)
   Genes: WP_045297953.1

4. 3'-nucleotidase (CMP) (periplasm) (3NTD4pp), EC 3.1.3.6
   3'-cmp + H2O → Cytidine + Phosphate  (periplasm)
   Genes: WP_045297953.1

5. 2',3'-cyclic-nucleotide phosphodiesterase (AMP) (periplasm) (23PDE7pp), EC 3.1.4.16
   2',3'-Cyclic AMP + H2O → 3'-AMP + H+  (periplasm)
   Genes: WP_045297953.1

6. 3'-nucleotidase (AMP) (periplasm) (3NTD7pp), EC 3.1.3.6
   3'-AMP + H2O → Adenosine + Phosphate  (periplasm)
   Genes: WP_045297953.1

7. 2',3'-cyclic-nucleotide phosphodiesterase (GMP) (periplasm) (23PDE9pp), EC 3.1.4.16
   2',3'-Cyclic GMP + H2O → 3'-GMP + H+  (periplasm)
   Genes: WP_045297953.1

8. 3'-nucleotidase (GMP) (periplasm) (3NTD9pp), EC 3.1.3.6
   3'-GMP + H2O → Guanosine + Phosphate  (periplasm)
   Genes: WP_045297953.1

9. Adenylate kinase (ADK1), EC 2.7.4.3
   AMP + ATP ⇌ 2 ADP  (cytosol)
   Genes: WP_045301510.1

10. Adentylate kinase (GTP) (ADK3), EC 2.7.4.4
   AMP + GTP ⇌ ADP + GDP  (cytosol)
   Genes: WP_045301510.1

11. Adenylate cyclase (ADNCYC), EC 4.6.1.1
   ATP → CAMP + Diphosphate  (cytosol)
   Genes: WP_045302005.1

12. 3',5'-cyclic-nucleotide phosphodiesterase (PDE1), EC 3.1.4.53
   CAMP + H2O → AMP + H+  (cytosol)
   Genes: WP_045299716.1 or WP_045299859.1 or WP_084695526.1

13. Ap4A synthetase (AP4AS), EC 2.7.7
   2 ATP + H+ → P1,P4-Bis(5'-adenosyl) tetraphosphate + Diphosphate  (cytosol)
   Genes: WP_045296439.1

14. Ap4A hydrolase (AP4AH), EC 3.6.1.41
   P1,P4-Bis(5'-adenosyl) tetraphosphate + H2O → 2 ADP + 2 H+  (cytosol)
   Genes: WP_084695788.1

15. ATP amine hydrolysis (spontaneous) (ATPHs), EC 3.5.4.18
   ATP + H+ + H2O → ITP + Ammonium  (cytosol)
   Genes: none (spontaneous)

16. Adentylate kinase (ITP) (ADK4)
   AMP + ITP ⇌ ADP + IDP  (cytosol)
   Genes: WP_045301510.1

17. Nucleoside-triphosphatase (ITP) (NTP10), EC 3.6.1.5
   H2O + ITP → H+ + IDP + Phosphate  (cytosol)
   Genes: WP_045297430.1

18. Nucleoside triphosphate pyrophosphorylase (itp) (NTPP9), EC 3.6.1.8
   H2O + ITP → H+ + IMP + Diphosphate  (cytosol)
   Genes: WP_045296876.1

19. Cytidylate kinase (CMP) (CYTK1), EC 2.7.4.25
   ATP + CMP ⇌ ADP + CDP  (cytosol)
   Genes: WP_045299134.1 or WP_045301244.1

20. Nucleoside-diphosphate kinase (ATP:CDP) (NDPK3), EC 2.7.4.6
   ATP + CDP ⇌ ADP + CTP  (cytosol)
   Genes: WP_045302747.1

21. Nucleoside-triphosphatase (CTP) (NTP5), EC 3.6.1.5
   CTP + H2O → CDP + H+ + Phosphate  (cytosol)
   Genes: WP_045297430.1

22. Ribonucleoside-diphosphate reductase (CDP) (RNDR3), EC 1.17.4.1
   CDP + Reduced thioredoxin → DCDP + H2O + Oxidized thioredoxin  (cytosol)
   Genes: WP_045297874.1 or WP_045301944.1 or (WP_045299980.1 and WP_084695632.1)

23. Cytidylate kinase (dCMP) (CYTK2), EC 2.7.4.25
   ATP + DCMP ⇌ ADP + DCDP  (cytosol)
   Genes: WP_045299134.1

24. Nucleoside-diphosphate kinase (ATP:dCDP) (NDPK7), EC 2.7.4.6
   ATP + DCDP ⇌ ADP + DCTP  (cytosol)
   Genes: WP_045302747.1

25. DCTP deaminase (DCTPD), EC 3.5.4.13
   DCTP + H+ + H2O → DUTP + Ammonium  (cytosol)
   Genes: WP_045299427.1

26. DUTP diphosphatase (DUTPDP), EC 3.6.1.23
   DUTP + H2O → DUMP + H+ + Diphosphate  (cytosol)
   Genes: WP_045302583.1 or WP_084695377.1

27. 5'-nucleotidase (dUMP) (NTD1), EC 3.1.3.89
   DUMP + H2O → Deoxyuridine + Phosphate  (cytosol)
   Genes: WP_045297953.1

28. Deoxyuridine kinase (ATP:Deoxyuridine) (DURIK1), EC 2.7.1.21
   ATP + Deoxyuridine → ADP + DUMP + H+  (cytosol)
   Genes: WP_045297760.1 or WP_045298294.1

29. Thymidylate synthase (TMDS), EC 2.1.1.45
   DUMP + 5,10-Methylenetetrahydrofolate → 7,8-Dihydrofolate + DTMP  (cytosol)
   Genes: WP_045297382.1 or WP_045297446.1

30. DTMP kinase (DTMPK), EC 2.7.4.9
   ATP + DTMP ⇌ ADP + DTDP  (cytosol)
   Genes: WP_084695520.1

31. Nucleoside-diphosphate kinase (ATP:dTDP) (NDPK4), EC 2.7.4.6
   ATP + DTDP ⇌ ADP + DTTP  (cytosol)
   Genes: WP_045302747.1

32. 5'-nucleotidase (dTMP) (NTD5), EC 3.1.3.89
   DTMP + H2O → Phosphate + Thymidine  (cytosol)
   Genes: WP_045297953.1

33. Thymidine kinase (ATP:thymidine) (TMDK1), EC 2.7.1.21
   ATP + Thymidine → ADP + DTMP + H+  (cytosol)
   Genes: WP_045297760.1 or WP_045298294.1

34. Thymidine phosphorylase (TMDPP), EC 2.4.2.4
   Phosphate + Thymidine ⇌ 2-Deoxy-D-ribose 1-phosphate + Thymine  (cytosol)
   Genes: WP_045300968.1

35. Purine-nucleoside phosphorylase (Deoxyadenosine) (PUNP2), EC 2.4.2.1
   Deoxyadenosine + Phosphate ⇌ 2-Deoxy-D-ribose 1-phosphate + Adenine  (cytosol)
   Genes: WP_045300994.1

36. Purine-nucleoside phosphorylase (Deoxyguanosine) (PUNP4), EC 2.4.2.4
   Deoxyguanosine + Phosphate ⇌ 2-Deoxy-D-ribose 1-phosphate + Guanine  (cytosol)
   Genes: WP_045300994.1

37. Purine-nucleoside phosphorylase (Deoxyinosine) (PUNP6), EC 2.4.2.4
   Deoxyinosine + Phosphate ⇌ 2-Deoxy-D-ribose 1-phosphate + Hypoxanthine  (cytosol)
   Genes: WP_045300994.1

38. Hypoxanthine dehydrogenase (HXAND), EC 1.17.1.4
   H2O + Hypoxanthine + NAD+ → H+ + NADH + Xanthine  (cytosol)
   Genes: WP_084695578.1 and WP_084695579.1

39. Purine-nucleoside phosphorylase (Xanthosine) (PUNP7), EC 2.4.2.1
   Phosphate + Xanthosine ⇌ Alpha-D-Ribose 1-phosphate + Xanthine  (cytosol)
   Genes: WP_045300994.1

40. Purine-nucleoside phosphorylase (Adenosine) (PUNP1), EC 2.4.2.1
   Adenosine + Phosphate ⇌ Adenine + Alpha-D-Ribose 1-phosphate  (cytosol)
   Genes: WP_045300994.1

41. Adenine deaminase (ADD), EC 3.5.4.2
   Adenine + H+ + H2O → Hypoxanthine + Ammonium  (cytosol)
   Genes: WP_045297939.1

42. Hypoxanthine phosphoribosyltransferase (Hypoxanthine) (HXPRT), EC 2.4.2.8
   Hypoxanthine + 5-Phospho-alpha-D-ribose 1-diphosphate → IMP + Diphosphate  (cytosol)
   Genes: WP_045296423.1

43. Purine-nucleoside phosphorylase (Inosine) (PUNP5), EC 2.4.2.15
   Inosine + Phosphate ⇌ Hypoxanthine + Alpha-D-Ribose 1-phosphate  (cytosol)
   Genes: WP_045300994.1

44. Purine-nucleoside phosphorylase (Guanosine) (PUNP3), EC 2.4.2.15
   Guanosine + Phosphate ⇌ Guanine + Alpha-D-Ribose 1-phosphate  (cytosol)
   Genes: WP_045300994.1

45. Guanine deaminase (GUAD), EC 3.5.4.3
   Guanine + H+ + H2O → Ammonium + Xanthine  (cytosol)
   Genes: WP_045299327.1

46. Xanthine dehydrogenase (XAND), EC 1.17.1.4
   H2O + NAD+ + Xanthine → H+ + NADH + Urate  (cytosol)
   Genes: WP_084695578.1 and WP_084695579.1

47. Guanine phosphoribosyltransferase (GUAPRT), EC 2.4.2.8
   Guanine + 5-Phospho-alpha-D-ribose 1-diphosphate → GMP + Diphosphate  (cytosol)
   Genes: WP_045296266.1 or WP_045296423.1

48. Guanylate kinase (GMP:ATP) (GK1), EC 2.7.4.8
   ATP + GMP ⇌ ADP + GDP  (cytosol)
   Genes: WP_045302888.1

49. 5'-nucleotidase (GMP) (NTD9), EC 3.1.3.5
   GMP + H2O → Guanosine + Phosphate  (cytosol)
   Genes: WP_045297953.1

50. Adenine phosphoribosyltransferase (ADPT), EC 2.4.2.8
   Adenine + 5-Phospho-alpha-D-ribose 1-diphosphate → AMP + Diphosphate  (cytosol)
   Genes: WP_045296266.1

51. Uridylate kinase (dUMP) (URIDK2r), EC 2.7.4.9
   ATP + DUMP ⇌ ADP + DUDP  (cytosol)
   Genes: WP_084695520.1

52. Nucleoside-diphosphate kinase (ATP:dUDP) (NDPK6), EC 2.7.4.6
   ATP + DUDP ⇌ ADP + DUTP  (cytosol)
   Genes: WP_045302747.1

53. Nucleoside triphosphate pyrophosphorylase (dctp) (NTPP3), EC 3.6.1.65
   DCTP + H2O → DCMP + H+ + Diphosphate  (cytosol)
   Genes: WP_045298085.1 or WP_084695622.1

54. 5'-nucleotidase (dCMP) (NTD3), EC 3.1.3.89
   DCMP + H2O → Deoxycytidine + Phosphate  (cytosol)
   Genes: WP_045297953.1

55. Nucleoside triphosphate pyrophosphorylase (ctp) (NTPP4), EC 3.6.1.8
   CTP + H2O → CMP + H+ + Diphosphate  (cytosol)
   Genes: WP_045298085.1 or WP_084695622.1

56. Deoxyadenylate kinase (DADK), EC 2.7.4.3
   ATP + DAMP ⇌ ADP + DADP  (cytosol)
   Genes: WP_045301936.1

57. Nucleoside-diphosphate kinase (ATP:dADP) (NDPK8), EC 2.7.4.6
   ATP + DADP ⇌ ADP + DATP  (cytosol)
   Genes: WP_045302747.1

58. DATP amine hydrolysis (spontaneous) (DATPHs)
   DATP + H+ + H2O → DITP + Ammonium  (cytosol)
   Genes: none (spontaneous)

59. Nucleoside triphosphate pyrophosphorylase (ditp) (NTPP10), EC 3.6.1.66
   DITP + H2O → DIMP + H+ + Diphosphate  (cytosol)
   Genes: WP_045296876.1

60. 5'-nucleotidase (dIMP) (NTD12)
   DIMP + H2O → Deoxyinosine + Phosphate  (cytosol)

61. Diguanylate cyclase (DGUNC)
   2 GTP → 2 Diphosphate + Cyclic diguanosine monophosphate  (cytosol)
   Genes: WP_045297132.1 or WP_045297679.1 or WP_045297986.1 or WP_052676815.1 or WP_084695526.1 or WP_084695669.1

62. GTP diphosphohydrolase (GTPH1), EC 3.6.1.5
   GTP + 2 H2O → GMP + 2 H+ + 2 Phosphate  (cytosol)
   Genes: WP_045302531.1

63. GTP amine hydrolysis (spontaneous) (GTPHs)
   GTP + H+ + H2O → Ammonium + XTP  (cytosol)
   Genes: none (spontaneous)

64. Nucleoside triphosphate pyrophosphorylase (xtp) (NTPP11), EC 3.6.1.66
   H2O + XTP → H+ + Diphosphate + Xanthosine 5'-phosphate  (cytosol)
   Genes: WP_045296876.1

65. 5'-nucleotidase (XMP) (NTD10), EC 3.1.3.5
   H2O + Xanthosine 5'-phosphate → Phosphate + Xanthosine  (cytosol)
   Genes: WP_045297953.1

66. Guanylate cyclase (GUACYC), EC 4.6.1.2
   GTP → 3',5'-Cyclic GMP + Diphosphate  (cytosol)
   Genes: WP_045302005.1

67. 3',5'-cyclic-nucleotide phosphodiesterase (PDE4), EC 3.1.4.35
   3',5'-Cyclic GMP + H2O → GMP + H+  (cytosol)
   Genes: WP_045299716.1 or WP_045299859.1

68. Linear diguanylate phosphodiesterase (LDGUNPD)
   H2O + 5-Phosphoguanylyl(3->5)guanosine → 2 GMP + H+  (cytosol)

69. Nucleoside-diphosphate kinase (ATP:GDP) (NDPK1), EC 2.7.4.6
   ATP + GDP ⇌ ADP + GTP  (cytosol)
   Genes: WP_045302747.1

70. Nucleoside-diphosphate kinase (ATP:UDP) (NDPK2), EC 2.7.4.6
   ATP + UDP ⇌ ADP + UTP  (cytosol)
   Genes: WP_045302747.1

71. Nicotinate-nucleotide adenylyltransferase (NNATr), EC 2.7.7.18
   ATP + H+ + Nicotinate D-ribonucleotide ⇌ Deamino-NAD+ + Diphosphate  (cytosol)
   Genes: WP_045302733.1

72. 5'-nucleotidase (XMP) (NTD10pp), EC 3.1.3.5
   H2O + Xanthosine 5'-phosphate → Phosphate + Xanthosine  (periplasm)
   Genes: WP_045298173.1

73. 5'-nucleotidase (IMP) (NTD11pp), EC 3.1.3.5
   H2O + IMP → Inosine + Phosphate  (periplasm)
   Genes: WP_045298173.1

74. 5'-nucleotidase (UMP) (NTD2pp), EC 3.1.3.5
   H2O + UMP → Phosphate + Uridine  (periplasm)
   Genes: WP_045298173.1

75. 5'-nucleotidase (dCMP) (NTD3pp), EC 3.1.3.89
   DCMP + H2O → Deoxycytidine + Phosphate  (periplasm)
   Genes: WP_045298173.1

76. 5'-nucleotidase (CMP) (NTD4), EC 3.1.3.91
   CMP + H2O → Cytidine + Phosphate  (cytosol)
   Genes: WP_045297953.1

77. Cytidine deaminase (CYTD), EC 3.5.4.5
   Cytidine + H+ + H2O → Ammonium + Uridine  (cytosol)
   Genes: WP_045300966.1

78. 5'-nucleotidase (CMP) (NTD4pp), EC 3.1.3.91
   CMP + H2O → Cytidine + Phosphate  (periplasm)
   Genes: WP_045298173.1

79. 5'-nucleotidase (dTMP) (NTD5pp), EC 3.1.3.89
   DTMP + H2O → Phosphate + Thymidine  (periplasm)
   Genes: WP_045298173.1

80. 5'-nucleotidase (dAMP) (NTD6), EC 3.1.3.89
   DAMP + H2O → Deoxyadenosine + Phosphate  (cytosol)
   Genes: WP_045297953.1

81. 5'-nucleotidase (dAMP) (NTD6pp), EC 3.1.3.89
   DAMP + H2O → Deoxyadenosine + Phosphate  (periplasm)
   Genes: WP_045298173.1

82. 5'-nucleotidase (AMP) (NTD7), EC 3.1.3.5
   AMP + H2O → Adenosine + Phosphate  (cytosol)
   Genes: WP_045297953.1

83. Adenosine deaminase (ADA), EC 3.5.4.4
   Adenosine + H+ + H2O → Inosine + Ammonium  (cytosol)
   Genes: WP_045300970.1

84. 5'-nucleotidase (AMP) (NTD7pp), EC 3.1.3.5
   AMP + H2O → Adenosine + Phosphate  (periplasm)
   Genes: WP_045298173.1

85. 5'-nucleotidase (dGMP) (NTD8pp), EC 3.1.3.89
   DGMP + H2O → Deoxyguanosine + Phosphate  (periplasm)
   Genes: WP_045298173.1

86. 5'-nucleotidase (GMP) (NTD9pp), EC 3.1.3.5
   GMP + H2O → Guanosine + Phosphate  (periplasm)
   Genes: WP_045298173.1

87. Nucleoside-triphosphatase (GTP) (NTP3), EC 3.6.5.6
   GTP + H2O → GDP + H+ + Phosphate  (cytosol)
   Genes: WP_045297430.1

88. Nucleoside triphosphate pyrophosphorylase (gtp) (NTPP2), EC 3.6.1.8
   GTP + H2O → GMP + H+ + Diphosphate  (cytosol)
   Genes: WP_045297988.1

89. Nucleoside triphosphate tripolyhydrolase (NTPTP2)
   GTP + H2O → Guanosine + Inorganic triphosphate  (cytosol)
   Genes: WP_045302657.1

90. Ribonucleoside-diphosphate reductase (ADP) (RNDR1), EC 1.17.4.1
   ADP + Reduced thioredoxin → DADP + H2O + Oxidized thioredoxin  (cytosol)
   Genes: WP_045297874.1 or WP_045301944.1

91. Ribonucleoside-diphosphate reductase (GDP) (RNDR2), EC 1.17.4.1
   GDP + Reduced thioredoxin → DGDP + H2O + Oxidized thioredoxin  (cytosol)
   Genes: WP_045297874.1 or WP_045301944.1 or (WP_045299980.1 and WP_084695632.1)

92. Deoxyguanylate kinase (dGMP:ATP) (DGK1), EC 2.7.4.8
   ATP + DGMP ⇌ ADP + DGDP  (cytosol)
   Genes: WP_045302888.1

93. Nucleoside-diphosphate kinase (ATP:dGDP) (NDPK5), EC 2.7.4.6
   ATP + DGDP ⇌ ADP + DGTP  (cytosol)
   Genes: WP_045302747.1

94. Nucleoside triphosphate pyrophosphorylase (dgtp) (NTPP1), EC 3.6.1.19
   DGTP + H2O → DGMP + H+ + Diphosphate  (cytosol)
   Genes: WP_045297988.1

95. 5'-nucleotidase (dGMP) (NTD8), EC 3.1.3.89
   DGMP + H2O → Deoxyguanosine + Phosphate  (cytosol)
   Genes: WP_045297953.1

96. Nucleoside triphosphate tripolyhydrolase (NTPTP1), EC 3.1.5.1
   DGTP + H2O → Deoxyguanosine + Inorganic triphosphate  (cytosol)
   Genes: WP_045302657.1

97. Ribonucleoside-diphosphate reductase (UDP) (RNDR4), EC 1.17.4.1
   Reduced thioredoxin + UDP → DUDP + H2O + Oxidized thioredoxin  (cytosol)
   Genes: WP_045297874.1 or WP_045301944.1

98. Uracil phosphoribosyltransferase (UPPRT), EC 2.4.2.9
   5-Phospho-alpha-D-ribose 1-diphosphate + Uracil → Diphosphate + UMP  (cytosol)
   Genes: WP_045296524.1 or WP_045302495.1

99. 5'-nucleotidase (UMP) (NTD2), EC 3.1.3.5
   H2O + UMP → Phosphate + Uridine  (cytosol)
   Genes: WP_045297953.1

100. UMP kinase (UMPK), EC 2.7.4.4
   ATP + UMP ⇌ ADP + UDP  (cytosol)
   Genes: WP_045297882.1 or WP_045299134.1 or WP_045301244.1